Organism: Sphingobium cupriresistens LL01. Proteins placed by automatic annotation (unreviewed entries).

Member: glycine hydroxymethyltransferase (EC 2.1.2.1); D-alanine 2-hydroxymethyltransferase (EC 2.1.2.7). Genes: glyA (V473_09875, A0A0J7Y4R6)
  (6R)-5,10-methylene-5,6,7,8-tetrahydrofolate + glycine + H2O = (6S)-5,6,7,8-tetrahydrofolate + L-serine [RHEA:15481]
  (6R)-5,10-methylene-5,6,7,8-tetrahydrofolate + D-alanine + H2O = 2-methylserine + (6S)-5,6,7,8-tetrahydrofolate [RHEA:10064]
Member: methylenetetrahydrofolate reductase (NADH) (EC 1.5.1.54); methylenetetrahydrofolate reductase [NAD(P)H] (EC 1.5.1.20). Genes: V473_19225 (A0A0J7XPZ8), metF (V473_14105, A0A0J7XVV3)
  (6S)-5-methyl-5,6,7,8-tetrahydrofolate + NAD(+) = (6R)-5,10-methylene-5,6,7,8-tetrahydrofolate + NADH + H(+) [RHEA:19821]
Member: methylenetetrahydrofolate dehydrogenase (NADP(+)) (EC 1.5.1.5); methenyltetrahydrofolate cyclohydrolase (EC 3.5.4.9). Genes: folD (V473_08810, A0A0J7Y3G0)
  (6R)-5,10-methylene-5,6,7,8-tetrahydrofolate + NADP(+) = (6R)-5,10-methenyltetrahydrofolate + NADPH [RHEA:22812]
  (6R)-5,10-methenyltetrahydrofolate + H2O = (6R)-10-formyltetrahydrofolate + H(+) [RHEA:23700]
Member: methenyltetrahydrofolate cyclohydrolase (EC 3.5.4.9); methylenetetrahydrofolate dehydrogenase (NADP(+)) (EC 1.5.1.5). Genes: folD (V473_14640, A0A0J7XTW9)
  (6R)-5,10-methenyltetrahydrofolate + H2O = (6R)-10-formyltetrahydrofolate + H(+) [RHEA:23700]
  (6R)-5,10-methylene-5,6,7,8-tetrahydrofolate + NADP(+) = (6R)-5,10-methenyltetrahydrofolate + NADPH [RHEA:22812]

Pathway: tetrahydrofolate interconversion (one-carbon metabolism) in Sphingobium cupriresistens LL01.
